One subsystem of 16bestgem Saccharina latissima FEMALE, a genome-scale metabolic model of Saccharina latissima: 5 reactions and 14 genes.

reaction | equation | compartment | EC | gene rule | PMID
acetate-CoA ligase | coenzyme A + acetate + ATP ⇌ acetyl-CoA + diphosphate + AMP | cytosol | - | (S_latissima_F_contig522_12947_1) or (S_latissima_F_contig52_12903_1) or (S_latissima_F_contig60_13812_1) or (S_latissima_F_contig3244_9831_1) | -
Formate:tetrahydrofolate ligase (ADP-forming) | a tetrahydrofolate + ATP + formate → an N10-formyltetrahydrofolate + ADP + phosphate | cytosol | - | (S_latissima_F_contig464_12112_1) or (S_latissima_F_contig176_4858_1) or (S_latissima_F_contig464_12112_1 and S_latissima_F_contig401_11154_1 and S_latissima_F_contig401_11155_1 and S_latissima_F_contig200_5989_1) or (S_latissima_F_contig401_11154_1) | -
5,10-Methenyltetrahydrofolate 5-hydrolase(decyclizing) | a 5,10-methenyltetrahydrofolate + H2O ⇌ an N10-formyltetrahydrofolate + H+ | cytosol | - | (S_latissima_F_contig464_12112_1) or (S_latissima_F_contig401_11154_1) or (S_latissima_F_contig176_4858_1) or (S_latissima_F_contig464_12112_1 and S_latissima_F_contig401_11154_1 and S_latissima_F_contig401_11155_1 and S_latissima_F_contig200_5989_1) | -
glycine synthase | glycine + a tetrahydrofolate + NAD+ ⇌ a 5,10-methylenetetrahydrofolate + ammonium + CO2 + NADH | cytosol | - | (S_latissima_F_contig521_12941_1) or (S_latissima_F_contig521_12942_1) or (S_latissima_F_contig826_16117_1) or (S_latissima_F_contig706_14902_1) | -
5,10-methylenetetrahydrofolate:NADP+ oxidoreductase | a 5,10-methylenetetrahydrofolate + NADP+ ⇌ a 5,10-methenyltetrahydrofolate + NADPH | cytosol | - | (S_latissima_F_contig464_12112_1 and S_latissima_F_contig401_11154_1 and S_latissima_F_contig401_11155_1 and S_latissima_F_contig200_5989_1) or (S_latissima_F_contig176_4858_1) or (S_latissima_F_contig464_12112_1) or (S_latissima_F_contig401_11154_1) or (S_latissima_F_contig1723_4730_1) | -

Subsystem: reductive glycine pathway of autotrophic CO2 fixation